Aromatic Compound degradation in Enterococcus malodoratus ATCC 43197
Subsystem of EMBL GEMs Enterococcus malodoratus ATCC 43197, a genome-scale metabolic model of Enterococcus malodoratus ATCC 43197. It holds 4 reactions and 1 gene.
The model file names no subsystems; reactions are grouped by the subsystem or pathway that their identifiers have in BiGG, VMH, KEGG or MetaCyc, so a group may be only a fragment of its pathway.

- CoA + 4 H+ + O-Succinylbenzoyl-CoA <-> Succinyl-CoA + Benzoyl-CoA in the cytosol. Benzoylsuccinyl-CoA thiolase, no gene assigned.
- NAD+ + Benzyl alcohol <-> H+ + NADH + Benzaldehyde in the cytosol. Benzyl alcohol dehydrogenase (EC 1.1.1.90), encoded by PGP85_RS01665 [WP_010742134_1].
- H2O + NAD+ + Benzaldehyde -> 2 H+ + NADH + Benzoate in the cytosol. Benzaldehyde dehydrogenase (EC 1.2.1.29), no gene assigned.
- ATP + CoA + 4 H+ + Benzoate -> AMP + Diphosphate + Benzoyl-CoA in the cytosol. Benzoate CoA ligase (EC 6.2.1.25), no gene assigned.